A KEGG organism pathway
Organism: Intestinibaculum porci (Prokaryotes > Bacteria > other Bacillota > Intestinibaculum)
Derived from the reference map by orthology, which does not show that the pathway is active here.
Only part of this genome's gene assignments is listed here.

## Reaction sequence 1 (genes listed for only part of it)
1) D-Glucose 1-phosphate => UDP-glucose. Reaction R00289.
2) UDP-glucose => Amylose. Reaction R00292.
3) From the substrate of step 1: D-Glucose 1-phosphate => ADP-glucose. ATP + D-Glucose 1-phosphate <=> Diphosphate + ADP-glucose (R00948, EC 2.7.7.27). Catalysed by glucose-1-phosphate adenylyltransferase: glgC_1 (SG0102_06910), glgC_2 (SG0102_06920).
4) ADP-glucose => Amylose. ADP-glucose + Amylose <=> ADP + Amylose (R02421, EC 2.4.1.21). Catalysed by starch synthase: glgA (SG0102_06930), SG0102_27810.
5) Amylose <=> Starch (R02110, EC 2.4.1.18). Catalysed by 1,4-alpha-glucan branching enzyme: glgB_1 (SG0102_20990), glgB_2 (SG0102_25870).

## Reaction sequence 2
1) Starch => D-Glucose 1-phosphate. Starch + Orthophosphate <=> Amylose + D-Glucose 1-phosphate (R02111, EC 2.4.1.1). Catalysed by glycogen phosphorylase: malP (SG0102_02360), glgP_1 (SG0102_25860), glgP_2 (SG0102_27830); 4-alpha-glucanotransferase: malA (SG0102_02370), malQ (SG0102_27840); pullulanase: amyX (SG0102_25830).
2) D-Glucose 1-phosphate <=> D-Glucose 6-phosphate (R08639, EC 5.4.2.2). Catalysed by phosphoglucomutase: SG0102_03270.

## Further reactions
* D-Glucose => D-Glucose 6-phosphate. ATP + D-Glucose <=> ADP + D-Glucose 6-phosphate (R00299, EC 2.7.1.2). Catalysed by glucokinase: glcK (SG0102_09120).
* D-Glucose 6-phosphate <=> D-Fructose 6-phosphate (R00771, EC 5.3.1.9). Catalysed by glucose-6-phosphate isomerase: pgi (SG0102_20510).
* Cellobiose => 6-Phospho-beta-D-glucosyl-(1,4)-D-glucose. Protein N(pi)-phospho-L-histidine + Cellobiose <=> Protein histidine + 6-Phospho-beta-D-glucosyl-(1,4)-D-glucose (R11172, EC 2.7.1.205). Catalysed by cellobiose PTS system EIIA component: celC (SG0102_07340); cellobiose PTS system EIIB component: SG0102_08410, licB (SG0102_13460), SG0102_14930, SG0102_16210, SG0102_23450, SG0102_26300; cellobiose PTS system EIIC component: SG0102_03610, SG0102_22950.
* 6-Phospho-beta-D-glucosyl-(1,4)-D-glucose => D-Glucose 6-phosphate + D-Glucose. 6-Phospho-beta-D-glucosyl-(1,4)-D-glucose + H2O <=> D-Glucose + D-Glucose 6-phosphate (R00839, EC 3.2.1.86). Catalysed by 6-phospho-beta-glucosidase: SG0102_00080, bgla (SG0102_03660), pbg4 (SG0102_08370), bglA_1 (SG0102_18500), SG0102_19660, SG0102_26350, bglA_2 (SG0102_26910), bglA_3 (SG0102_29020), bglA_4 (SG0102_29260).
* Starch <=> Dextrin + Maltose (R02112, EC 3.2.1.1, 3.2.1.133). Catalysed by alpha-amylase: SG0102_20010; cyclomaltodextrinase / maltogenic alpha-amylase / neopullulanase: SG0102_09110, SG0102_13650.
* Maltose => Maltose 6'-phosphate. Protein N(pi)-phospho-L-histidine + Maltose <=> Protein histidine + Maltose 6'-phosphate (R04111, EC 2.7.1.208). Catalysed by maltose PTS system EIICB or EIICBA component: ptsG (SG0102_27860).
* Maltose 6'-phosphate => Maltose. Maltose 6'-phosphate + H2O <=> Maltose + Orthophosphate (R10486, EC 3.1.3.90). Catalysed by maltose 6'-phosphate phosphatase: SG0102_27850.
* Maltose => D-Glucose + Amylose. Amylose + n D-Glucose <=> n Maltose (R05196, EC 2.4.1.25). Catalysed by 4-alpha-glucanotransferase: malA, malQ.
* Dextrin => D-Glucose. Dextrin + H2O <=> D-Glucose + Dextrin (R01791, EC 3.2.1.10). Catalysed by oligo-1,6-glucosidase: SG0102_29000.
* Cyclomaltodextrin => Maltodextrin. Cyclomaltodextrin + H2O <=> Maltodextrin (R03122, EC 3.2.1.54). Catalysed by cyclomaltodextrinase / maltogenic alpha-amylase / neopullulanase: SG0102_09110, SG0102_13650.
* Maltodextrin => Maltose. Maltodextrin + H2O <=> Maltose (R11262, EC 3.2.1.1, 3.2.1.133). Catalysed by alpha-amylase: SG0102_20010; cyclomaltodextrinase / maltogenic alpha-amylase / neopullulanase: SG0102_09110, SG0102_13650.
* Sucrose => D-Glucose + D-Fructose. Sucrose + H2O <=> D-Fructose + D-Glucose (R00801, EC 3.2.1.10, 3.2.1.26). Catalysed by oligo-1,6-glucosidase: SG0102_29000; beta-fructofuranosidase: scrB (SG0102_11750), SG0102_13450, sacA (SG0102_25560).
* D-Fructose => D-Fructose 6-phosphate. ATP + D-Fructose <=> ADP + D-Fructose 6-phosphate (R00760, EC 2.7.1.4). Catalysed by fructokinase: gmuE (SG0102_00710), scrK (SG0102_02210).
* Sucrose => Sucrose 6-phosphate. Sucrose + Protein N(pi)-phospho-L-histidine <=> Sucrose 6-phosphate + Protein histidine (R00811, EC 2.7.1.211). Catalysed by sucrose PTS system EIIBCA or EIIBC component: scrA (SG0102_02240).
* Sucrose 6-phosphate => D-Fructose + D-Glucose 6-phosphate. Sucrose 6-phosphate + H2O <=> D-Fructose + D-Glucose 6-phosphate (R03921, EC 3.2.1.26). Catalysed by beta-fructofuranosidase: scrB, SG0102_13450, sacA.
* Sucrose => D-Fructose + Amylose. Sucrose + Amylose <=> D-Fructose + Amylose (R01823, EC 2.4.1.4). Catalysed by amylosucrase: SG0102_02220.
* Isomaltose => D-Glucose. Isomaltose + H2O <=> alpha-D-Glucose + D-Glucose (R01718, EC 3.2.1.10). Catalysed by oligo-1,6-glucosidase: SG0102_29000.

The pathway described above: Starch and sucrose metabolism - Intestinibaculum porci
KEGG pathway ebm00500
Class: Metabolism > Carbohydrate metabolism

## Modules complete in this genome
* Glycogen degradation, glycogen => glucose-6P (M00855)
* Glycogen biosynthesis, glucose-1P => glycogen/starch (M00854)
